Organism: Coriobacterium glomerans PW2, genome GCF_000195315.1 (Actinomycetota); 1 of 4 orthologous groups of one pathway present.

- SerA, Phosphoglycerate dehydrogenase (COG0111; EC 1.1.1.95): CORGL_RS01685 (WP_013708193.1, 325 aa), CORGL_RS01995 (WP_013708251.1, 312 aa), CORGL_RS03535 (WP_013708547.1, 311 aa), CORGL_RS06525 (WP_013709118.1, 354 aa), CORGL_RS07950 (WP_013709389.1, 311 aa), CORGL_RS08440 (WP_013709484.1, 318 aa)
  (2R)-3-phosphoglycerate + NAD(+) = 3-phosphooxypyruvate + NADH + H(+)
Not found in this genome: SerC (COG1932), SerB (COG0560), GlyA (COG0112)

Pathway or system: Serine biosynthesis.
